MapMan bin: Protein biosynthesis > translation termination > ribosome recycling factor (RLI/ABCE)
Species: Arabidopsis thaliana
Database: MapMan bin assignment (PLAZA 5.0)
Identifier: 17.6.1
Parent bin: Protein biosynthesis > translation termination

Genes assigned to this bin (2):
- ABCE2 (RNAse l inhibitor protein 2)
- ABCE1 (RNAse l inhibitor protein 1)
